Pathway: Pentose and glucuronate interconversions - Gynuella sunshinyii
KEGG pathway gsn00040
Organism: Gynuella sunshinyii (Prokaryotes > Bacteria > other Gammaproteobacteria > Gynuella)
Projected from a reference pathway through KEGG orthologs, so not all of it need apply to this organism.
Class: Metabolism > Carbohydrate metabolism

Glucuronate degradation, glucuronate => pyruvate + glyceraldehyde-3P (module M00061, complete in this genome)
Step 1: D-Glucuronate <=> D-Fructuronate (R01482, EC 5.3.1.12). Catalysed by glucuronate isomerase: YC6258_02778, YC6258_05022.
Step 2: D-Fructuronate <=> D-Mannonate. D-Mannonate + NAD+ <=> D-Fructuronate + NADH + H+ (R02454, EC 1.1.1.57). Catalysed by fructuronate reductase: YC6258_04009, YC6258_05021.
Step 3: D-Mannonate <=> 2-Dehydro-3-deoxy-D-gluconate. D-Mannonate <=> 2-Dehydro-3-deoxy-D-gluconate + H2O (R05606, EC 4.2.1.8). Catalysed by mannonate dehydratase: YC6258_04003; mannonate dehydratase: YC6258_05020.
Step 4: 2-Dehydro-3-deoxy-D-gluconate <=> 2-Dehydro-3-deoxy-6-phospho-D-gluconate. ATP + 2-Dehydro-3-deoxy-D-gluconate <=> ADP + 2-Dehydro-3-deoxy-6-phospho-D-gluconate (R01541, EC 2.7.1.45). Catalysed by 2-dehydro-3-deoxygluconokinase: YC6258_01165.
Step 5: 2-Dehydro-3-deoxy-6-phospho-D-gluconate <=> Pyruvate + D-Glyceraldehyde 3-phosphate. 2-Dehydro-3-deoxy-6-phospho-D-gluconate <=> D-Glyceraldehyde 3-phosphate + Pyruvate (R05605, EC 4.1.2.14). Catalysed by 2-dehydro-3-deoxyphosphogluconate aldolase / (4S)-4-hydroxy-2-oxoglutarate aldolase: YC6258_01166, YC6258_02927.

Galacturonate degradation, bacteria, galacturonate => pyruvate + glyceraldehyde-3P (module M00631, complete in this genome)
Step 1: D-Galacturonate <=> D-Tagaturonate (R01983, EC 5.3.1.12). Catalysed by glucuronate isomerase: YC6258_02778, YC6258_05022.
Step 2: D-Tagaturonate => D-Altronate. D-Altronate + NAD+ <=> D-Tagaturonate + NADH + H+ (R02555, EC 1.1.1.58). Catalysed by tagaturonate reductase: YC6258_02779.
Step 3: D-Altronate => 2-Dehydro-3-deoxy-D-gluconate. D-Altronate <=> 2-Dehydro-3-deoxy-D-gluconate + H2O (R01540, EC 4.2.1.7). Catalysed by altronate hydrolase: YC6258_02780.
Step 4: 2-Dehydro-3-deoxy-D-gluconate <=> 2-Dehydro-3-deoxy-6-phospho-D-gluconate. Reaction R01541 (YC6258_01165), as in step 4 of module M00061.
Step 5: 2-Dehydro-3-deoxy-6-phospho-D-gluconate <=> Pyruvate + D-Glyceraldehyde 3-phosphate. Reaction R05605 (YC6258_01166, YC6258_02927), as in step 5 of module M00061.

Further reactions
* UDP-glucose <=> UDP-glucuronate. UDP-glucose + H2O + 2 NAD+ <=> UDP-glucuronate + 2 NADH + 2 H+ (R00286, EC 1.1.1.22). Catalysed by UDPglucose 6-dehydrogenase: YC6258_03246.
* D-Xylulose <=> D-Xylulose 5-phosphate. ATP + D-Xylulose <=> ADP + D-Xylulose 5-phosphate (R01639, EC 2.7.1.17). Catalysed by xylulokinase: YC6258_01971, YC6258_05123.
* D-Glucose 1-phosphate => UDP-glucose. UTP + D-Glucose 1-phosphate <=> Diphosphate + UDP-glucose (R00289, EC 2.7.7.9). Catalysed by UTP--glucose-1-phosphate uridylyltransferase: YC6258_02916.
* L-Xylulose <=> L-Lyxose (R01906, EC 5.3.1.-). Catalysed by L-rhamnose isomerase / sugar isomerase: YC6258_04554.
* D-Xylose <=> D-Xylulose (R01432, EC 5.3.1.5). Catalysed by xylose isomerase: YC6258_05124.
* Pectate => 4-(4-Deoxy-alpha-D-gluc-4-enuronosyl)-D-galacturonate. Pectate <=> 4-(4-Deoxy-alpha-D-gluc-4-enuronosyl)-D-galacturonate + Pectate (R02361, EC 4.2.2.2). Catalysed by pectate lyase: YC6258_00794, YC6258_01255, YC6258_03195, YC6258_03527, YC6258_04000.
* 4-(4-Deoxy-alpha-D-gluc-4-enuronosyl)-D-galacturonate => 5-Dehydro-4-deoxy-D-glucuronate. 4-(4-Deoxy-alpha-D-gluc-4-enuronosyl)-D-galacturonate <=> 2 5-Dehydro-4-deoxy-D-glucuronate (R04382, EC 4.2.2.6). Catalysed by oligogalacturonide lyase: YC6258_01155.
* 5-Dehydro-4-deoxy-D-glucuronate <=> (4S)-4,6-Dihydroxy-2,5-dioxohexanoate (R04383, EC 5.3.1.17). Catalysed by 4-deoxy-L-threo-5-hexosulose-uronate ketol-isomerase: YC6258_01162.
* Digalacturonate => 4-Deoxy-L-threo-hex-4-enopyranuronate. Digalacturonate <=> 4-Deoxy-L-threo-hex-4-enopyranuronate + D-Galacturonate (R13198, EC 4.2.2.6). Catalysed by oligogalacturonide lyase: YC6258_01155.
* 4-Deoxy-L-threo-hex-4-enopyranuronate <=> 5-Dehydro-4-deoxy-D-glucuronate (R13196, EC 4.2.99.25). Catalysed by unsaturated pyranuronate lyase: YC6258_01154.
* 2-Dehydro-3-deoxy-D-gluconate <=> (4S)-4,6-Dihydroxy-2,5-dioxohexanoate. 2-Dehydro-3-deoxy-D-gluconate + NAD+ <=> (4S)-4,6-Dihydroxy-2,5-dioxohexanoate + NADH + H+ (R01542, EC 1.1.1.127). Catalysed by 2-dehydro-3-deoxy-D-gluconate 5-dehydrogenase: YC6258_01163, YC6258_03109.
* D-Ribulose 5-phosphate <=> D-Xylulose 5-phosphate (R01529, EC 5.1.3.1). Catalysed by ribulose-phosphate 3-epimerase: YC6258_02231.
* D-Ribulose <=> D-Ribulose 5-phosphate. ATP + D-Ribulose <=> ADP + D-Ribulose 5-phosphate (R01526, EC 2.7.1.16). Catalysed by L-ribulokinase: YC6258_00362.
* D-Ribulose 1-phosphate <=> Glycerone phosphate + Glycolaldehyde (R12696, EC 4.1.2.17). Catalysed by L-fuculose-phosphate aldolase: YC6258_01970.
* L-Arabinose <=> L-Ribulose (R01761, EC 5.3.1.4). Catalysed by L-arabinose isomerase: YC6258_00376.
* L-Ribulose <=> L-Ribulose 5-phosphate. ATP + L-Ribulose <=> ADP + L-Ribulose 5-phosphate (R02439, EC 2.7.1.16). Catalysed by L-ribulokinase: YC6258_00362.
* L-Ribulose 5-phosphate <=> D-Xylulose 5-phosphate (R05850, EC 5.1.3.4). Catalysed by L-ribulose-5-phosphate 4-epimerase: YC6258_00361.

Modules complete in this genome
* Glucuronate degradation, glucuronate => pyruvate + glyceraldehyde-3P (M00061)
* Galacturonate degradation, bacteria, galacturonate => pyruvate + glyceraldehyde-3P (M00631)
